# beta-Lactam resistance - Basilea psittacipulmonis
KEGG pathway bpsi01501
Organism: Basilea psittacipulmonis (Prokaryotes > Bacteria > Betaproteobacteria > Basilea)
Projected from a reference pathway through KEGG orthologs, so not all of it need apply to this organism.
Class: Human Diseases > Drug resistance: antimicrobial

Interactions and regulation (reference wiring, genes placed by orthology)
  Key: -> activation, -| inhibition, => induced expression, =| repressed expression, --- binding, -+- dissociation, ..> indirect effect, -/- lost interaction, ... state change.
  beta-Lactam antibiotics -| IX83_02380 [ftsI]; the complex of IX83_05310 [acrB] + IX83_05305 [oprM]
  beta-Lactam antibiotics -> ampG (indirect effect)
  ampG -> IX83_07345 [nagZ] (indirect effect)

Genes
  ampG (IX83_00805): muropeptide transporter [K08218]
  IX83_07345: beta-hexosaminidase [K01207; EC 3.2.1.52]
  IX83_05310: acriflavine resistance protein B [K18138]
  IX83_05305: hypothetical protein [K18139]
  IX83_02380: cell division protein [K03587; EC 3.4.16.4]
